# Ether lipid metabolism - Vitis vinifera (wine grape)
KEGG pathway vvi00565
Organism: Vitis vinifera (wine grape) (Eukaryotes > Plants > Eudicots > Grape family)
Projected from a reference pathway through KEGG orthologs, so not all of it need apply to this organism.
Class: Metabolism > Lipid metabolism

Reactions
- O-1-Alk-1-enyl-2-acyl-sn-glycero-3-phosphoethanolamine => 1-(1-Alkenyl)-sn-glycero-3-phosphoethanolamine. O-1-Alk-1-enyl-2-acyl-sn-glycero-3-phosphoethanolamine + H2O <=> 1-(1-Alkenyl)-sn-glycero-3-phosphoethanolamine + Carboxylate (R07379, EC 3.1.1.4). Catalysed by TAG lipase / steryl ester hydrolase / phospholipase A2 / LPA acyltransferase: 100258980.
- O-1-Alk-1-enyl-2-acyl-sn-glycero-3-phosphoethanolamine => 1-Alkenyl-2-acylglycerol. O-1-Alk-1-enyl-2-acyl-sn-glycero-3-phosphoethanolamine + H2O <=> 1-Alkenyl-2-acylglycerol + Ethanolamine phosphate (R07381, EC 3.1.4.3). Catalysed by phospholipase C: 100244850, 100250203, 100253773, 100267995.
- O-1-Alk-1-enyl-2-acyl-sn-glycero-3-phosphoethanolamine <=> 1-Alkenyl-2-acylglycerol. O-1-Alk-1-enyl-2-acyl-sn-glycero-3-phosphoethanolamine + CMP <=> 1-Alkenyl-2-acylglycerol + CDP-ethanolamine (R07384, EC 2.7.8.1). Catalysed by ethanolaminephosphotransferase: 100259768.
- O-1-Alk-1-enyl-2-acyl-sn-glycero-3-phosphoethanolamine => 2-Acyl-1-(1-alkenyl)-sn-glycero-3-phosphate. O-1-Alk-1-enyl-2-acyl-sn-glycero-3-phosphoethanolamine + H2O <=> 2-Acyl-1-(1-alkenyl)-sn-glycero-3-phosphate + Ethanolamine (R07385, EC 3.1.4.4). Catalysed by phospholipase D1/2: PLD (100232987), 100241982, 100250490, 100252422, PLDbeta1 (100252995), 100256679, 100257647, 100259366, PLDdelta1 (100261019), 100261040, 100261987; phospholipase D3/4: 100242220.
- 1-Organyl-2-lyso-sn-glycero-3-phosphocholine => 2-Acetyl-1-alkyl-sn-glycero-3-phosphocholine. Acetyl-CoA + 1-Organyl-2-lyso-sn-glycero-3-phosphocholine <=> CoA + 2-Acetyl-1-alkyl-sn-glycero-3-phosphocholine (R03437, EC 2.3.1.67). Catalysed by lysophosphatidylcholine acyltransferase / lyso-PAF acetyltransferase: 100262557; lysophospholipid acyltransferase: 100251254.
- 1-Organyl-2-lyso-sn-glycero-3-phosphocholine => 1-Radyl-2-acyl-sn-glycero-3-phosphocholine. Acyl-CoA + 1-Organyl-2-lyso-sn-glycero-3-phosphocholine <=> CoA + 1-Radyl-2-acyl-sn-glycero-3-phosphocholine (R03438, EC 2.3.1.23). Catalysed by lysophosphatidylcholine acyltransferase / lyso-PAF acetyltransferase: 100262557.
- 1-Radyl-2-acyl-sn-glycero-3-phosphocholine => 1-Organyl-2-lyso-sn-glycero-3-phosphocholine. 1-Radyl-2-acyl-sn-glycero-3-phosphocholine + H2O <=> 1-Organyl-2-lyso-sn-glycero-3-phosphocholine + Carboxylate (R07387, EC 3.1.1.4). Catalysed by TAG lipase / steryl ester hydrolase / phospholipase A2 / LPA acyltransferase: 100258980.
- 1-Alkyl-2-acylglycerol => 1-Alkyl-2-acylglycerophosphoethanolamine. CDP-ethanolamine + 1-Alkyl-2-acylglycerol <=> CMP + 1-Alkyl-2-acylglycerophosphoethanolamine (R06364, EC 2.7.8.1). Catalysed by ethanolaminephosphotransferase: 100259768.
